One subsystem of EMBL GEMs Flavobacterium gilvum EM1308, a genome-scale metabolic model of Flavobacterium gilvum EM1308: 3 reactions and 2 genes.
The model file names no subsystems; reactions are grouped by the subsystem or pathway that their identifiers have in BiGG, VMH, KEGG or MetaCyc, so a group may be only a fragment of its pathway.

- ATP + CoA + Hexadecanoate (n-C16:0) -> AMP + Palmitoyl-CoA (n-C16:0CoA) + Diphosphate in the cytosol. Fatty acid  CoA ligase  hexadecanoate (EC 6.2.1.3), encoded by WP_035635693.1 or WP_035638922.1.
- ATP + CoA + Hexadecenoate (n-C16:1) -> AMP + Hexadecenoyl-CoA (n-C16:1CoA) + Diphosphate in the cytosol. Fatty acid  CoA ligase  hexadecenoate, encoded by WP_035635693.1.
- ATP + CoA + Octadecenoate (n-C18:1) -> AMP + Octadecenoyl-CoA (n-C18:1CoA) + Diphosphate in the cytosol. Fatty acid  CoA ligase  octadecenoate, encoded by WP_035635693.1.

Genes: WP_035635693.1, WP_035638922.1

Subsystem: Fatty acid activation